Organism: Aegilops tauschii
Source: MapMan bin assignment (PLAZA 5.0)

Genes assigned to this bin (1):
- AET7Gv20634100

MapMan bin: Chromatin organisation > nucleosome remodeling > ISWI chromatin remodeling complexes > ISWI-CRA complex > component FHA
Identifier: 12.4.2.3.3
Parent bin: Chromatin organisation > nucleosome remodeling > ISWI chromatin remodeling complexes > ISWI-CRA complex
